Organism: Pseudobutyrivibrio xylanivorans MA3014, genome GCF_008935055.1 (Clostridia); 36 of 67 orthologous groups of one pathway present.

- DusA, tRNA-dihydrouridine synthase (COG0042; EC 1.3.1.91): FXF36_RS03745 (WP_151622538.1, 327 aa), FXF36_RS09745 (WP_151623599.1, 326 aa)
- MiaA, tRNA A37 N6-isopentenylltransferase MiaA (COG0324; EC 2.5.1.75): FXF36_RS12330 (WP_151624515.1, 312 aa)
- MiaB, tRNA A37 methylthiotransferase MiaB (COG0621; EC 2.8.4.3): FXF36_RS12565 (WP_151624605.1, 442 aa), FXF36_RS12645 (WP_151624631.1, 476 aa), FXF36_RS13055 (WP_151624790.1, 441 aa)
- TsaB, tRNA A37 threonylcarbamoyladenosine modification protein TsaB (COG1214): FXF36_RS07495 (WP_151623179.1, 244 aa)
- TsaC, tRNA A37 threonylcarbamoyladenosine synthetase subunit TsaC/SUA5/YrdC (COG0009; EC 2.7.7.87): FXF36_RS04065 (WP_151622599.1, 353 aa)
- TsaD, tRNA A37 threonylcarbamoyltransferase TsaD (COG0533; EC 2.3.1.234): FXF36_RS07475 (WP_151623175.1, 341 aa)
- TsaE, tRNA A37 threonylcarbamoyladenosine biosynthesis protein TsaE (COG0802): FXF36_RS07500 (WP_151623180.1, 143 aa)
- TcdA, tRNA A37 threonylcarbamoyladenosine dehydratase (COG1179): FXF36_RS11065 (WP_151624056.1, 238 aa)
- Bud32, tRNA A37 threonylcarbamoyltransferase component Bud32 (COG3642): FXF36_RS09535 (WP_151623531.1, 177 aa)
- TrmB, tRNA G46 N7-methylase TrmB (COG0220; EC 2.1.1.33): FXF36_RS04440 (WP_151622669.1, 214 aa)
- TrmD, tRNA G37 N-methylase TrmD (COG0336; EC 2.1.1.228): FXF36_RS12070 (WP_151624422.1, 233 aa)
- MnmA, tRNA U34 2-thiouridine synthase MnmA/TrmU, contains the PP-loop ATPase domain (COG0482; EC 2.8.1.13): FXF36_RS14370 (WP_151625263.1, 354 aa)
- MnmE, tRNA U34 5-carboxymethylaminomethyl modifying GTPase MnmE/TrmE (COG0486): FXF36_RS04500 (WP_151622679.1, 456 aa)
- MnmG, tRNA U34 5-carboxymethylaminomethyl modifying enzyme MnmG/GidA (COG0445): FXF36_RS04495 (WP_151622678.1, 625 aa)
- PcnB, tRNA nucleotidyltransferase/poly(A) polymerase (COG0617; EC 2.7.7.72): FXF36_RS08845 (WP_151623407.1, 443 aa)
- QueA, S-adenosylmethionine:tRNA-ribosyltransferase-isomerase (queuine synthetase) (COG0809; EC 2.4.99.17): FXF36_RS14160 (WP_151625187.1, 350 aa)
- QueE, 7-carboxy-7-deazaguanine synthase NrdG/QueE (COG0602; EC:4.3.99.3): FXF36_RS12145 (WP_151624450.1, 163 aa)
- SpoU, tRNA G18 (ribose-2'-O)-methylase SpoU (COG0566; EC 2.1.1.34): FXF36_RS01080 (WP_151622062.1, 276 aa), FXF36_RS02865 (WP_151622376.1, 274 aa), FXF36_RS13960 (WP_151625109.1, 249 aa)
- TadA, tRNA(Arg) A34 adenosine deaminase TadA (COG0590; EC 3.5.4.33): FXF36_RS04680 (WP_243143575.1, 179 aa)
- RluF, tRNA(Tyr)-35 pseudouridylate synthase RluF (COG1187): FXF36_RS08165 (WP_151625728.1, 233 aa), FXF36_RS13415 (WP_151624906.1, 241 aa)
- Tgt, Queuine/archaeosine tRNA-ribosyltransferase (COG0343; EC 2.4.2.29): FXF36_RS13010 (WP_151624772.1, 378 aa)
- TilS, tRNA(Ile)-lysidine synthase TilS/MesJ or tRNA-C32 2-thiocytidine synthase TtcA (COG0037; EC 6.3.4.19;EC 2.8.1.-): FXF36_RS08825 (WP_151623405.1, 549 aa)
- TmcAL, tRNA(Met) C34-N4-acetylcytidine synthase TmcAL (COG1323; EC 6.3.4.-): FXF36_RS11960 (WP_151624385.1, 389 aa)
- Trm4, tRNA-C34 or C48 C5-methylase Trm4/Trm9 (COG0144; EC:2.1.1.229;EC 2.1.1.-): FXF36_RS01670 (WP_151622158.1, 421 aa), FXF36_RS14275 (WP_151625229.1, 451 aa)
- TrmA, tRNA/tmRNA/rRNA uracil-C5-methylase, TrmA/RlmC/RlmD family (COG2265; EC 2.1.1.35;EC 2.1.1.189;EC 2.1.1.190): FXF36_RS06515 (WP_151623013.1, 463 aa), FXF36_RS08075 (WP_151623269.1, 460 aa)
- Dcm, tRNA-C38 C5-methylase DNMT2/TRDMT1 (COG0270; EC 2.1.1.204): FXF36_RS10495 (WP_151623854.1, 383 aa), FXF36_RS10500 (WP_151623856.1, 381 aa)
- CmoM, tRNA-U34 5-carboxymethoxyuridine methylase CmoM (COG2227; EC:2.1.1.-): FXF36_RS01120 (WP_151622069.1, 261 aa), FXF36_RS05925 (WP_151622916.1, 252 aa)
- TapT, tRNA-U47 aminocarboxypropyltransferase TapT (COG1187; EC:2.5.1.25): FXF36_RS08165 (WP_151625728.1, 233 aa), FXF36_RS13415 (WP_151624906.1, 241 aa)
- TrmK, tRNA-A22 N1-methylase (COG2384; EC 2.1.1.217): FXF36_RS00785 (WP_167511246.1, 234 aa)
- TrmL, tRNA(Leu) C34 or U34 (ribose-2'-O)-methylase TrmL, contains SPOUT domain (COG0219; EC 2.1.1.207): FXF36_RS01260 (WP_015550828.1, 165 aa)
- TrmN6, tRNA1(Val) A37 N6-methylase TrmN6 (COG4123; EC 2.1.1.223): FXF36_RS04375 (WP_151622656.1, 249 aa)
- TrmO, tRNA (Thr-GGU) A37 N6-methylase (COG1720; EC 2.1.1.-): FXF36_RS01520 (WP_151622137.1, 226 aa)
- TrmR, tRNA 5-hydroxyU34 O-methylase TrmR/YrrM (COG4122; EC 2.1.1.-): FXF36_RS13030 (WP_151624780.1, 215 aa)
- Trm14, tRNA-G6 N2-methylase Trm14 (COG0116; EC 2.1.1.256): FXF36_RS14910 (WP_151625445.1, 382 aa)
- TruA, tRNA-U38,U39,U40 pseudouridine synthase TruA (COG0101; EC 5.4.99.12): FXF36_RS01245 (WP_151622086.1, 244 aa)
- TruB, tRNA-U55 pseudouridine synthase TruB (COG0130; EC 5.4.99.25): FXF36_RS12820 (WP_151624700.1, 301 aa)
Not found in this genome: MiaE (COG4445), Pcc1 (COG2892), Trm11 (COG1041), MnmC (COG4121), QueC (COG0603), QueD (COG0720), QueFC (COG0780), QueG (COG1600), CCA1 (COG1746), Cgi121 (COG1617), Gcd14 (COG2519), Pus10 (COG1258), SEN2 (COG1676), SelU (COG2603), Tan1 (COG1818), Thg1 (COG4021), TiaS (COG1571), TmcA (COG1444), Trl1 (COG5324), Trm5 (COG2520), Trm7 (COG0293), TrmFO (COG1206), TrmJ (COG0565), CmoB (COG0500), TrmY (COG1901), Trm1 (COG1867), Trm10 (COG2419), TruD (COG0585), Tyw1 (COG0731), Tyw3 (COG1590),  (COG2117)

Pathway or system: tRNA modification.
